Organism: Rattus norvegicus (translated from human by orthology)
Evidence: text mining, prediction, high-throughput screens or automatic expansion of pathway diagrams; not curated as such by hand

Text-mined or predicted regulation:
- Transcription factors without a cited paper, each regulates transcription of [this gene product]: A0A8I5ZMQ8, E2f4, Egr1, Ets1, Foxp1, Hnf4a, Prdm14, Tfap2c [PAZAR, DoRothEA confidence D]

Target: Rufy2
Identifier: A0A0G2K4D6